Cationic antimicrobial peptide (CAMP) resistance - Tepidimonas taiwanensis
KEGG pathway ttw01503
Organism: Tepidimonas taiwanensis (Prokaryotes > Bacteria > Betaproteobacteria > Tepidimonas)
Genes are placed on KEGG's reference pathway by orthology. The organism may not use every step.
Class: Human Diseases > Drug resistance: antimicrobial

Cationic antimicrobial peptides (CAMPs) play an important role in host defense against microbial infection and are key components of the innate immune response. These are found among all classes of life ranging from prokaryotes to humans. In addition to the natural peptides, thousands of synthetic variants have been produced. CAMPs weaken the integrity of the bacterial inner and outer membranes and subsequently kill bacterial cells. On the other hand, bacteria have developed a number of mechanisms against CAMPs. These resistance mechanisms include decreased affinity to CAMPs by substitution of anionic cell surface constituents with cationic molecules; biosynthesis and crosslinking of cell envelope components; external trapping mechanisms that bind or neutralize the CAMPs by direct secretion of proteins, or the release of CAMPs binding molecules from the host cell surface; membrane efflux pumps; and production of peptidases.

Interactions and regulation (reference wiring, genes placed by orthology):
  LCC91_01340 [acrA]/LCC91_03800 [acrA]/LCC91_06900 [acrA] binds LCC91_01345 [acrB]/LCC91_03805 [acrB].
  The complex of LCC91_01340 [acrA]/LCC91_03800 [acrA]/LCC91_06900 [acrA] + LCC91_01345 [acrB]/LCC91_03805 [acrB] binds LCC91_07085 [tolC].
  lpxA activates KDO2-lipid A.

Genes:
  LCC91_03585: phosphoethanolamine--lipid A transferase [K03760; EC 2.7.8.43]
  LCC91_03755: N-acetylmuramoyl-L-alanine amidase [K01448; EC 3.5.1.28]
  LCC91_09805: DegQ family serine endoprotease [K04771; EC 3.4.21.107]
  LCC91_12435: thiol:disulfide interchange protein DsbA/DsbL [K03673; EC 1.8.4.15]
  LCC91_01340: efflux RND transporter periplasmic adaptor subunit [K03585]
  LCC91_03800: efflux RND transporter periplasmic adaptor subunit [K03585]
  LCC91_06900: efflux RND transporter periplasmic adaptor subunit [K03585]
  LCC91_01345: multidrug efflux RND transporter permease subunit [K18138]
  LCC91_03805: efflux RND transporter permease subunit [K18138]
  LCC91_07085: TolC family outer membrane protein [K12340]
  lpxA (LCC91_05805): acyl-ACP--UDP-N-acetylglucosamine O-acyltransferase [K00677; EC 2.3.1.129]
